Hydrogen sulfide biosynthesis in Franconibacter pulveris

Class: Sulfur metabolism. Proteins placed by automatic annotation (unreviewed entries).

Sub-pathway: sulfite from sulfate
Step 1 of 3: sulfate adenylyltransferase (EC 2.7.7.4). Genes: cysN (ACH50_09750, A0A0J8VMV2), cysD (ACH50_09755, A0A0J8VN60)
  sulfate + ATP + H(+) = adenosine 5'-phosphosulfate + diphosphate [RHEA:18133]
Step 2 of 3: adenylyl-sulfate kinase (EC 2.7.1.25). Genes: cysC (ACH50_09745, A0A0J8VPI4)
  adenosine 5'-phosphosulfate + ATP = 3'-phosphoadenylyl sulfate + ADP + H(+) [RHEA:24152]
Step 3 of 3: phosphoadenylyl-sulfate reductase (thioredoxin) (EC 1.8.4.8). Genes: cysH (ACH50_09770, A0A0J8VPI9)
  [thioredoxin]-disulfide + sulfite + adenosine 3',5'-bisphosphate + 2 H(+) = [thioredoxin]-dithiol + 3'-phosphoadenylyl sulfate [RHEA:11724]

Sub-pathway: hydrogen sulfide from sulfite (NADPH route)
Step 1 of 1: assimilatory sulfite reductase (NADPH) (EC 1.8.1.2). Genes: cysI (ACH50_09775, A0A0J8VMV8), cysJ (ACH50_09780, A0A0J8VN64)
  hydrogen sulfide + 3 NADP(+) + 3 H2O = sulfite + 3 NADPH + 4 H(+) [RHEA:13801]
